A KEGG organism pathway
Organism: Qipengyuania aurantiaca (Prokaryotes > Bacteria > Alphaproteobacteria > Qipengyuania)
The steps and any description are KEGG's general ones. This genome's genes are matched to them by orthology.
Only part of this genome's gene assignments is listed here.

## Interactions and regulation (reference wiring, genes placed by orthology)
Key: -> activation, -| inhibition, => induced expression, =| repressed expression, --- binding, -+- dissociation, ..> indirect effect, -/- lost interaction, ... state change.
K3148_04425 [MMAB] -> Cob(II)alamin (binding/association)
Cobamide coenzyme -> scpA

## Genes
metH (K3148_02975): methionine synthase [K00548; EC 2.1.1.13]
K3148_04425: cob(I)yrinic acid a,c-diamide adenosyltransferase [K00798; EC 2.5.1.17]
scpA (K3148_10925): methylmalonyl-CoA mutase [K01847; EC 5.4.99.2]

Name of this pathway: Cobalamin transport and metabolism - Qipengyuania aurantiaca
KEGG pathway qar04980
Class: Organismal Systems > Digestive system
